Path2Models BMID000000140358: Aflatoxin biosynthesis
Organism: Xanthomonas campestris pv. vesicatoria (strain 85-10)
1 reaction and 4 genes.
The model assigns no subsystems; reactions are grouped by the KEGG pathway of their KEGG reaction, so a group may be only a fragment of its pathway. Arrows are two-way because the pipeline did not curate directions.

1. Acetyl-CoA:carbon-dioxide ligase (ADP-forming) (MNXR358_i), EC 6.4.1.2
   H(+) + malonyl-CoA(5-) + ADP + phosphate ⇌ acetyl-CoA(4-) + ATP + bicarbonate  (intracellular)
   Genes: XCV0563 or XCV0565 or XCV1462 or XCV2864

Genes: XCV0563, XCV0565, XCV1462, XCV2864